Organism: Allium sativum
Source: MapMan bin assignment (PLAZA 5.0)

Genes assigned to this bin (3):
- Asa6G04007
- Asa3G00668
- Asa3G00653

MapMan bin: Protein biosynthesis > aminoacyl-tRNA synthetase activities > arginine-tRNA ligase
Identifier: 17.2.2
Parent bin: Protein biosynthesis > aminoacyl-tRNA synthetase activities
